Peptidyl-diphthamide biosynthesis in Endocarpon pusillum

Class: Protein modification. Proteins placed by automatic annotation (unreviewed entries).

Member: 2-(3-amino-3-carboxypropyl)histidine synthase (EC 2.5.1.108). Genes: DPH1 (GJ744_010487, A0A8H7AEF8)
  L-histidyl-[translation elongation factor 2] + S-adenosyl-L-methionine = 2-[(3S)-amino-3-carboxypropyl]-L-histidyl-[translation elongation factor 2] + S-methyl-5'-thioadenosine + H(+) [RHEA:36783]
Member: diphthine methyl ester synthase (EC 2.1.1.314). Genes: DPH5 (GJ744_007295, A0A8H7E7Q2)
  2-[(3S)-amino-3-carboxypropyl]-L-histidyl-[translation elongation factor 2] + 4 S-adenosyl-L-methionine = diphthine methyl ester-[translation elongation factor 2] + 4 S-adenosyl-L-homocysteine + 3 H(+) [RHEA:42652]
Member. Genes: DPH3 (GJ744_000765, A0A8H7E290)
  2 [3Fe-4S](0)-[protein] + 2 Fe(2+)-[Dph3] + NADH = 2 [4Fe-4S](1+)-[protein] + 2 [Dph3] + NAD(+) + H(+) [RHEA:71239]
  [3Fe-4S](1+)-[protein] + Fe(2+)-[Dph3] = [3Fe-4S](0)-[protein] + Fe(3+)-[Dph3] [RHEA:71235]
Other members. Genes: GJ744_008406 (A0A8H7AKZ2), GJ744_004370 (A0A8H7EA02)
